N(7)-methylguanine-tRNA biosynthesis in Pedobacter soli

Class: tRNA modification. Proteins placed by automatic annotation (unreviewed entries).

Member: tRNA (guanine(46)-N(7))-methyltransferase (EC 2.1.1.33). Genes: trmB (SAMN04488024_10399, A0A1G6PPL3)
  guanosine(46) in tRNA + S-adenosyl-L-methionine = N(7)-methylguanosine(46) in tRNA + S-adenosyl-L-homocysteine [RHEA:42708]
